EMBL GEMs Lentisphaera araneosa HTCC2155: Nitrogen metabolism
Organism: Lentisphaera araneosa HTCC2155
9 reactions and 6 genes.
The model file names no subsystems; reactions are grouped by the subsystem or pathway that their identifiers have in BiGG, VMH, KEGG or MetaCyc, so a group may be only a fragment of its pathway.

reaction | equation | compartment | EC | gene rule | PMID
AGMDA: Agmatine deaminase | Agmatine + H2O → H+ + Ammonium + N-Carbamoylputrescine | cytosol | 3.5.3.12 | WP_007278461.1 | -
CBPAH: N-carbamoylputrescine amidohydrolase | 2 H+ + 2 H2O + N-Carbamoylputrescine → Bicarbonate + Ammonium + Putrescine | cytosol | - | WP_007278462.1 | -
CYNTAH: Cyanate aminohydrolase | Cyanate + 3 H+ + Bicarbonate → 2 CO2 + Ammonium | cytosol | 4.2.1.104 | WP_007279947.1 | -
GLYCL_2: GLYCL 2 | CO2 + 5,10-Methylenetetrahydrofolate + Nicotinamide adenine dinucleotide - reduced + Ammonium → Glycine + Nicotinamide adenine dinucleotide + 5,6,7,8-Tetrahydrofolate | cytosol | 2.1.2.10 | WP_007277584.1 | -
NODOx: Nitric oxide dioxygenase | Nicotinamide adenine dinucleotide - reduced + 2 Nitric oxide + 2 O2 → H+ + Nicotinamide adenine dinucleotide + 2 Nitrate | cytosol | 1.14.12.17 | WP_040914479.1 | -
NAR_syn: Ferredoxin-nitrate reductase | 2 H+ + Nitrate + 2 Reduced ferredoxin → H2O + Nitrite + 2 Oxidized ferredoxin | cytosol | 1.7.7.2 | WP_007277794.1 | -
NODOy: Nitric oxide dioxygenase | Nicotinamide adenine dinucleotide phosphate - reduced + 2 Nitric oxide + 2 O2 → H+ + Nicotinamide adenine dinucleotide phosphate + 2 Nitrate | cytosol | 1.14.12.17 | WP_040914479.1 | -
NTRIR3pp: Nitrite Reductase (Ubiquinole-8, periplasm) | 3 Ubiquinol-8 [cytosol] + 2 H+ [periplasm] + Nitrite [periplasm] → 3 Ubiquinone-8 [cytosol] + 2 H2O [periplasm] + Ammonium [periplasm] | several | - | - | -
NTRIR4pp: Nitrite Reductase (Menaquinole-8, periplasm) | 3 Menaquinol 8 [cytosol] + 2 H+ [periplasm] + Nitrite [periplasm] → 3 Menaquinone 8 [cytosol] + 2 H2O [periplasm] + Ammonium [periplasm] | several | - | - | -